Cysteine biosynthesis in Parasaccharibacter apium G7 7 3c

Genome GCF_002079945.1 (Alphaproteobacteria); 6 of 8 orthologous groups present.

- CysN, Sulfate adenylyltransferase large subunit (COG2895; EC 2.7.7.4): B6V90_RS01300 (WP_081562499.1, 623 aa)
  sulfate + ATP + H(+) = adenosine 5'-phosphosulfate + diphosphate
- CysC, Adenylylsulfate kinase (COG0529; EC 2.7.1.25): B6V90_RS01300 (WP_081562499.1, 623 aa)
  adenosine 5'-phosphosulfate + ATP = 3'-phosphoadenylyl sulfate + ADP + H(+)
- CysH, Phosphoadenylyl sulfate (PAPS) reductase (COG0175; EC 1.8.4.8): B6V90_RS01305 (WP_043558821.1, 264 aa), B6V90_RS01310 (WP_081562500.1, 257 aa)
  [thioredoxin]-disulfide + sulfite + adenosine 3',5'-bisphosphate + 2 H(+) = [thioredoxin]-dithiol + 3'-phosphoadenylyl sulfate
- CysI, Sulfite reductase beta subunit (hemoprotein) (COG0155; EC 1.8.1.2): B6V90_RS01685 (WP_081562537.1, 560 aa)
  hydrogen sulfide + 3 NADP(+) + 3 H2O = sulfite + 3 NADPH + 4 H(+)
- CysE, Serine acetyltransferase (COG1045; EC 2.3.1.30): B6V90_RS03000 (WP_227449693.1, 244 aa)
  L-serine + acetyl-CoA = O-acetyl-L-serine + CoA
- CysK, Cysteine synthase (COG0031; EC 2.5.1.47): B6V90_RS01655 (WP_043561845.1, 333 aa), B6V90_RS02205 (WP_081562599.1, 340 aa)
  O-acetyl-L-serine + hydrogen sulfide = L-cysteine + acetate
Not found in this genome: MET3 (COG2046), CysJ (COG0369)
